Organism: Gillisella terrae. Proteins placed by automatic annotation (unreviewed entries).

Sub-pathway: thiamine phosphate from 4-amino-2-methyl-5-diphosphomethylpyrimidine and 4-methyl-5-(2-phosphoethyl)-thiazole
Step 1 of 1: thiamine phosphate synthase (EC 2.5.1.3). Genes: E6C51_19940 (A0A4S3ZNB6)
  4-methyl-5-(2-phosphooxyethyl)-thiazole + 4-amino-2-methyl-5-(diphosphooxymethyl)pyrimidine + H(+) = thiamine phosphate + diphosphate [RHEA:22328]
  2-[(2R,5Z)-2-carboxy-4-methylthiazol-5(2H)-ylidene]ethyl phosphate + 4-amino-2-methyl-5-(diphosphooxymethyl)pyrimidine + 2 H(+) = thiamine phosphate + CO2 + diphosphate [RHEA:47844]
  2-(2-carboxy-4-methylthiazol-5-yl)ethyl phosphate + 4-amino-2-methyl-5-(diphosphooxymethyl)pyrimidine + 2 H(+) = thiamine phosphate + CO2 + diphosphate [RHEA:47848]

Not placed at a step:
Member: phosphomethylpyrimidine synthase (EC 4.1.99.17). Genes: thiC (E6C51_19920, A0A4S3ZNB1)
  5-amino-1-(5-phospho-beta-D-ribosyl)imidazole + S-adenosyl-L-methionine = 4-amino-2-methyl-5-(phosphooxymethyl)pyrimidine + CO + 5'-deoxyadenosine + formate + L-methionine + 3 H(+) [RHEA:24840]
Member: thiazole synthase (EC 2.8.1.10). Genes: thiG (E6C51_19935, A0A4S3ZNB4)
  [ThiS sulfur-carrier protein]-C-terminal-Gly-aminoethanethioate + 2-iminoacetate + 1-deoxy-D-xylulose 5-phosphate = [ThiS sulfur-carrier protein]-C-terminal Gly-Gly + 2-[(2R,5Z)-2-carboxy-4-methylthiazol-5(2H)-ylidene]ethyl phosphate + 2 H2O + H(+) [RHEA:26297]
Other members. Genes: thiO (E6C51_19925, A0A4S3ZNF3), thiD (E6C51_19865, A0A4V6RWQ3)

Pathway: thiamine diphosphate biosynthesis (cofactor biosynthesis) in Gillisella terrae.
